# Protein biosynthesis > translation initiation > Pre-Initiation Complex (PIC) module > eIF3 mRNA-to-PIC binding complex > component eIF3m

Organism: Glycine max
Source: MapMan bin assignment (MapMan store resource 533)

Genes assigned to this bin (3):
- LOC100786194 (eukaryotic translation initiation factor 3 subunit M-like)
- LOC100788645 (eukaryotic translation initiation factor 3 subunit M-like)
- LOC100811263 (eukaryotic translation initiation factor 3 subunit M)

Identifier: 17.3.1.3.13
Parent bin: Protein biosynthesis > translation initiation > Pre-Initiation Complex (PIC) module > eIF3 mRNA-to-PIC binding complex
